Protein lipoylation via endogenous pathway in Endobacter medicaginis

Class: Protein modification. Proteins placed by automatic annotation (unreviewed entries).

Sub-pathway: protein N(6)-(lipoyl)lysine from octanoyl-[acyl-carrier-protein]
Step 1 of 2: lipoyl(octanoyl) transferase (EC 2.3.1.181). Genes: lipB (FHR90_002928, A0A839V6L5)
  octanoyl-[ACP] + L-lysyl-[protein] = N(6)-octanoyl-L-lysyl-[protein] + holo-[ACP] + H(+) [RHEA:17665]
Step 2 of 2: lipoyl synthase (EC 2.8.1.8). Genes: lipA (FHR90_000536, A0A839UZA8)
  [[Fe-S] cluster scaffold protein carrying a second [4Fe-4S](2+) cluster] + N(6)-octanoyl-L-lysyl-[protein] + 2 oxidized [2Fe-2S]-[ferredoxin] + 2 S-adenosyl-L-methionine + 4 H(+) = [[Fe-S] cluster scaffold protein] + N(6)-[(R)-dihydrolipoyl]-L-lysyl-[protein] + 4 Fe(3+) + 2 hydrogen sulfide + 2 5'-deoxyadenosine + 2 L-methionine + 2 reduced [2Fe-2S]-[ferredoxin] [RHEA:16585]
